L-cysteine biosynthesis in Litorivivens lipolytica

Class: Amino-acid biosynthesis. Proteins placed by automatic annotation (unreviewed entries).

Sub-pathway: L-cysteine from L-serine
Step 1 of 2: serine O-acetyltransferase (EC 2.3.1.30). Genes: FHR99_002050 (A0A7W4W5G5), FHR99_002153 (A0A7W4W5L3)
  L-serine + acetyl-CoA = O-acetyl-L-serine + CoA [RHEA:24560]
Step 2 of 2: cysteine synthase (EC 2.5.1.47). Genes: FHR99_000243 (A0A7W4Z4F2)
  O-acetyl-L-serine + hydrogen sulfide = L-cysteine + acetate [RHEA:14829]
